Organelle biogenesis and maintenance

Organism: Xenopus tropicalis
Source: Reactome R-XTR-1852241; GO: organelle organization (GO:0006996)

Inferred computationally, by protein orthology, from the curated human pathway; names of forms and residue numbers follow that pathway's proteins.

References, PMID: 8608592, 16103713

Child pathways:
- Cilium Assembly
- Mitochondrial biogenesis

Genes (sub-pathways included) (130): A0A6I8PTC1, A0A6I8PVU2, A0A6I8RSJ7, actr1a, ahi1, akap9, alms1, arf4, arl6, atat1, b9d2, bbs1, bbs2, bbs5, bbs7, bbs9, c2cd3, cc2d2a, ccp110, cdk1, cdk5rap2, cep152, cep162, cep164, cep290, cep41, cep43, cep57, cep63, cep70, cep76, cep78, cep83, cep89, cep97, cetn2, cetn4, clasp1, crocc2, csnk1e, dctn1, dctn3, dync1i2, dync2i2, dync2li1, dynll1, dynlrb1, dynlt2b, dynlt5, exoc1, exoc2, exoc3, exoc4, exoc5, exoc8, fbf1, gabpa, gabpb1, glud1, haus1, haus2, haus3, haus4, haus5, haus6, hsp90aa1.2, ift122, ift140, ift172, ift20, ift25, ift27, ift38, ift43, ift52, ift70a, ift74, ift80, ift81, ift88, iqcb1, itf54, kif24, lztfl1, mapre1, mark4, mchr1.2, mks1, nde1, nedd1, ninl, nphp1, odf2, pafah1b1, pcnt, pkd1, pkd2, plk1, plk4, ppp2r1a, prkaca, prkar2b, rab11a, rab11fip3, rab3ip, rab8a, rho, rpgrip1l, sclt1, sdccag8, sirt4, smo, ssna1, sstr3, tcp10l2, tctn1, tctn2, tmem67, trip11, ttbk2, ttc21b, ttc8, tuba4a, tubb, tubb4a, tubb4b, tubg1, wdr19, ywhae, ywhag